Biotin biosynthesis in Eremomyces bilateralis CBS 781.70

Class: Cofactor biosynthesis. Proteins placed by automatic annotation (unreviewed entries).

Other members. Genes: P152DRAFT_451123 (A0A6G1FXG4), P152DRAFT_467816 (A0A6G1FXL4)
